Arginine biosynthesis in Candidatus Azobacteroides pseudotrichonymphae genomovar. CFP2 CfPt1-2

Genome GCF_000010645.1 (Bacteroidota); 9 of 12 orthologous groups present.

- ArgB, N-acetylglutamate kinase (COG0548; EC 2.7.2.8): CFPG_RS04310 (WP_012573746.1, 258 aa)
- ArgC, N-acetyl-gamma-glutamylphosphate reductase (COG0002; EC 1.2.1.38): CFPG_RS01995 (WP_012573371.1, 318 aa)
- ArgD, Acetylornithine aminotransferase (COG4992; EC 2.6.1.11;EC 2.6.1.17): CFPG_RS01845 (WP_012573347.1, 375 aa)
- ArgE, Acetylornithine deacetylase (COG0624; EC 3.5.1.16): CFPG_RS02205 (WP_012573405.1, 351 aa)
- CarA, Carbamoylphosphate synthase small subunit (COG0505; EC 6.3.5.5): CFPG_RS02885 (WP_012573521.1, 1449 aa)
- CarB, Carbamoylphosphate synthase large subunit (COG0458; EC 6.3.5.5): CFPG_RS02885 (WP_012573521.1, 1449 aa)
- ArgF, Ornithine carbamoyltransferase (COG0078; EC 2.1.3.3): CFPG_RS02180 (WP_012573400.1, 317 aa)
- ArgG, Argininosuccinate synthase (COG0137; EC 6.3.4.5): CFPG_RS02000 (WP_012573372.1, 400 aa)
- ArgH, Argininosuccinate lyase (COG0165; EC 4.3.2.1): CFPG_RS02815 (WP_012573512.1, 443 aa)
Not found in this genome: ArgA (COG1246), ArgJ (COG1364), ArgD (COG0160)
